Organism: Rattus norvegicus (translated from human by orthology)
Evidence: text mining, prediction, high-throughput screens or automatic expansion of pathway diagrams; not curated as such by hand

Text-mined or predicted regulation:
Prkdc acts on [this gene product] [NetworKIN; PMID 17570479]
Gata2 (Endothelial transcription factor GATA-2) regulates transcription of [this gene product] [PAZAR, DoRothEA confidence D; PMID 21808000]
Tal1 regulates transcription of [this gene product] [PAZAR, DoRothEA confidence D; PMID 21795385]
Transcription factors without a cited paper, each regulates transcription of [this gene product]: A0A8I5ZMQ8, A6IHU9, Egr1, Esr1, Ets1, Fos, Hnf4a [PAZAR, DoRothEA confidence D]; A0A8I5ZW83, A0A8I6ADX8, A0A8I6AMA1, A0A8I6GBK7, A6HTZ6, A6JL60, A6K4S7, Ascl1, Atf3, Creb1, E2f6, Erg, Etv1, Lyl1, Mafb, Maz, Mxi1, Myc, Myod1, Nr2f2, Nrf1, Otx2, Rxra, Smad3, Smad4, Sox13, Sp1, Tcf7l2, Thap1, Zfp1007l1, Zfp273l-ps1 [ReMap, DoRothEA confidence D]; A6I0N3, Cebpd, Fosl1 [ARACNe-GTEx, ReMap, DoRothEA confidence C]; A6KC47, Mitf, Runx1, Spi1 [PAZAR, ReMap, DoRothEA confidence B]; Foxa1 [ENCODE-proximal, JASPAR, PAZAR, DoRothEA confidence C]; Foxp1 [HOCOMOCO, PAZAR, DoRothEA confidence C]; Max [HOCOMOCO, JASPAR, ReMap, DoRothEA confidence C]; Usf2 [JASPAR, ReMap, DoRothEA confidence C]

Target: A6ISF6
Identifier: A6ISF6